Fatty acid degradation - Pseudomonas corrugata
KEGG pathway pcg00071
Organism: Pseudomonas corrugata (Prokaryotes > Bacteria > other Gammaproteobacteria > Pseudomonas)
Genes are placed on KEGG's reference pathway by orthology. The organism may not use every step.
Only part of this genome's gene assignments is listed here.
Class: Metabolism > Lipid metabolism

[beta-Oxidation (module M00087, complete in this genome)]
1. Palmitoyl-CoA => trans-Hexadec-2-enoyl-CoA. Palmitoyl-CoA + FAD <=> trans-Hexadec-2-enoyl-CoA + FADH2 (R01279, EC 1.3.99.-). Catalysed by acyl-CoA dehydrogenase: fadE (AXG94_07265).
2. trans-Hexadec-2-enoyl-CoA <=> (S)-3-Hydroxyhexadecanoyl-CoA. (S)-3-Hydroxyhexadecanoyl-CoA <=> trans-Hexadec-2-enoyl-CoA + H2O (R04738, EC 4.2.1.17). Catalysed by enoyl-CoA hydratase: AXG94_01765; 3-hydroxyacyl-CoA dehydrogenase / enoyl-CoA hydratase / 3-hydroxybutyryl-CoA epimerase: AXG94_06910; 3-hydroxyacyl-CoA dehydrogenase / enoyl-CoA hydratase / 3-hydroxybutyryl-CoA epimerase / enoyl-CoA isomerase: fadB (AXG94_24705).
3. (S)-3-Hydroxyhexadecanoyl-CoA <=> 3-Oxopalmitoyl-CoA. (S)-3-Hydroxyhexadecanoyl-CoA + NAD+ <=> 3-Oxopalmitoyl-CoA + NADH + H+ (R04737, EC 1.1.1.35). Catalysed by 3-hydroxyacyl-CoA dehydrogenase / enoyl-CoA hydratase / 3-hydroxybutyryl-CoA epimerase: AXG94_06910; 3-hydroxyacyl-CoA dehydrogenase / enoyl-CoA hydratase / 3-hydroxybutyryl-CoA epimerase / enoyl-CoA isomerase: fadB.
4. 3-Oxopalmitoyl-CoA <=> Tetradecanoyl-CoA + Acetyl-CoA. Reaction R03991.
5. Tetradecanoyl-CoA => trans-Tetradec-2-enoyl-CoA. Tetradecanoyl-CoA + FAD <=> trans-Tetradec-2-enoyl-CoA + FADH2 (R03990, EC 1.3.99.-). Catalysed by acyl-CoA dehydrogenase: fadE.
6. trans-Tetradec-2-enoyl-CoA <=> (S)-3-Hydroxytetradecanoyl-CoA. (S)-3-Hydroxytetradecanoyl-CoA <=> trans-Tetradec-2-enoyl-CoA + H2O (R04740, EC 4.2.1.17). Catalysed by enoyl-CoA hydratase: AXG94_01765; 3-hydroxyacyl-CoA dehydrogenase / enoyl-CoA hydratase / 3-hydroxybutyryl-CoA epimerase: AXG94_06910; 3-hydroxyacyl-CoA dehydrogenase / enoyl-CoA hydratase / 3-hydroxybutyryl-CoA epimerase / enoyl-CoA isomerase: fadB.
7. (S)-3-Hydroxytetradecanoyl-CoA <=> 3-Oxotetradecanoyl-CoA. (S)-3-Hydroxytetradecanoyl-CoA + NAD+ <=> 3-Oxotetradecanoyl-CoA + NADH (R04739, EC 1.1.1.35). Catalysed by 3-hydroxyacyl-CoA dehydrogenase / enoyl-CoA hydratase / 3-hydroxybutyryl-CoA epimerase: AXG94_06910; 3-hydroxyacyl-CoA dehydrogenase / enoyl-CoA hydratase / 3-hydroxybutyryl-CoA epimerase / enoyl-CoA isomerase: fadB.
8. 3-Oxotetradecanoyl-CoA <=> Lauroyl-CoA + Acetyl-CoA. Reaction R03858.
9. Lauroyl-CoA => 2-trans-Dodecenoyl-CoA. Lauroyl-CoA + FAD <=> 2-trans-Dodecenoyl-CoA + FADH2 (R03857, EC 1.3.99.-). Catalysed by acyl-CoA dehydrogenase: fadE.
10. 2-trans-Dodecenoyl-CoA <=> (S)-3-Hydroxydodecanoyl-CoA. (S)-3-Hydroxydodecanoyl-CoA <=> 2-trans-Dodecenoyl-CoA + H2O (R04170, EC 4.2.1.17). Catalysed by enoyl-CoA hydratase: AXG94_01765; 3-hydroxyacyl-CoA dehydrogenase / enoyl-CoA hydratase / 3-hydroxybutyryl-CoA epimerase: AXG94_06910; 3-hydroxyacyl-CoA dehydrogenase / enoyl-CoA hydratase / 3-hydroxybutyryl-CoA epimerase / enoyl-CoA isomerase: fadB.
11. (S)-3-Hydroxydodecanoyl-CoA <=> 3-Oxododecanoyl-CoA. (S)-3-Hydroxydodecanoyl-CoA + NAD+ <=> 3-Oxododecanoyl-CoA + NADH + H+ (R04741, EC 1.1.1.35). Catalysed by 3-hydroxyacyl-CoA dehydrogenase / enoyl-CoA hydratase / 3-hydroxybutyryl-CoA epimerase: AXG94_06910; 3-hydroxyacyl-CoA dehydrogenase / enoyl-CoA hydratase / 3-hydroxybutyryl-CoA epimerase / enoyl-CoA isomerase: fadB.
12. 3-Oxododecanoyl-CoA <=> Decanoyl-CoA + Acetyl-CoA. Reaction R04742.
13. Decanoyl-CoA => trans-Dec-2-enoyl-CoA. Decanoyl-CoA + FAD <=> trans-Dec-2-enoyl-CoA + FADH2 (R04754, EC 1.3.99.-). Catalysed by acyl-CoA dehydrogenase: fadE.
14. trans-Dec-2-enoyl-CoA <=> (S)-Hydroxydecanoyl-CoA. (S)-Hydroxydecanoyl-CoA <=> trans-Dec-2-enoyl-CoA + H2O (R04744, EC 4.2.1.17). Catalysed by enoyl-CoA hydratase: AXG94_01765; 3-hydroxyacyl-CoA dehydrogenase / enoyl-CoA hydratase / 3-hydroxybutyryl-CoA epimerase: AXG94_06910; 3-hydroxyacyl-CoA dehydrogenase / enoyl-CoA hydratase / 3-hydroxybutyryl-CoA epimerase / enoyl-CoA isomerase: fadB.
15. (S)-Hydroxydecanoyl-CoA <=> 3-Oxodecanoyl-CoA. Reaction R04743.
16. 3-Oxodecanoyl-CoA <=> Octanoyl-CoA + Acetyl-CoA. Reaction R03778.
17. Octanoyl-CoA => trans-Oct-2-enoyl-CoA. Octanoyl-CoA + FAD <=> trans-Oct-2-enoyl-CoA + FADH2 (R03777, EC 1.3.99.-). Catalysed by acyl-CoA dehydrogenase: fadE.
18. trans-Oct-2-enoyl-CoA <=> (S)-3-Hydroxyoctanoyl-CoA. (S)-3-Hydroxyoctanoyl-CoA <=> trans-Oct-2-enoyl-CoA + H2O (R04746, EC 4.2.1.17). Catalysed by enoyl-CoA hydratase: AXG94_01765; 3-hydroxyacyl-CoA dehydrogenase / enoyl-CoA hydratase / 3-hydroxybutyryl-CoA epimerase: AXG94_06910; 3-hydroxyacyl-CoA dehydrogenase / enoyl-CoA hydratase / 3-hydroxybutyryl-CoA epimerase / enoyl-CoA isomerase: fadB.
19. (S)-3-Hydroxyoctanoyl-CoA <=> 3-Oxooctanoyl-CoA. (S)-3-Hydroxyoctanoyl-CoA + NAD+ <=> 3-Oxooctanoyl-CoA + NADH + H+ (R04745, EC 1.1.1.35). Catalysed by 3-hydroxyacyl-CoA dehydrogenase / enoyl-CoA hydratase / 3-hydroxybutyryl-CoA epimerase: AXG94_06910; 3-hydroxyacyl-CoA dehydrogenase / enoyl-CoA hydratase / 3-hydroxybutyryl-CoA epimerase / enoyl-CoA isomerase: fadB.
20. 3-Oxooctanoyl-CoA <=> Hexanoyl-CoA + Acetyl-CoA. Reaction R04747.
21. Hexanoyl-CoA => trans-Hex-2-enoyl-CoA. Hexanoyl-CoA + FAD <=> trans-Hex-2-enoyl-CoA + FADH2 (R04751, EC 1.3.8.1, 1.3.99.-). Catalysed by butyryl-CoA dehydrogenase: AXG94_01760; acyl-CoA dehydrogenase: fadE.
22. trans-Hex-2-enoyl-CoA <=> (S)-Hydroxyhexanoyl-CoA. (S)-Hydroxyhexanoyl-CoA <=> trans-Hex-2-enoyl-CoA + H2O (R04749, EC 4.2.1.17). Catalysed by enoyl-CoA hydratase: AXG94_01765; 3-hydroxyacyl-CoA dehydrogenase / enoyl-CoA hydratase / 3-hydroxybutyryl-CoA epimerase: AXG94_06910; 3-hydroxyacyl-CoA dehydrogenase / enoyl-CoA hydratase / 3-hydroxybutyryl-CoA epimerase / enoyl-CoA isomerase: fadB.
23. (S)-Hydroxyhexanoyl-CoA <=> 3-Oxohexanoyl-CoA. (S)-Hydroxyhexanoyl-CoA + NAD+ <=> 3-Oxohexanoyl-CoA + NADH + H+ (R04748, EC 1.1.1.35). Catalysed by 3-hydroxyacyl-CoA dehydrogenase / enoyl-CoA hydratase / 3-hydroxybutyryl-CoA epimerase: AXG94_06910; 3-hydroxyacyl-CoA dehydrogenase / enoyl-CoA hydratase / 3-hydroxybutyryl-CoA epimerase / enoyl-CoA isomerase: fadB.
24. 3-Oxohexanoyl-CoA <=> Butanoyl-CoA + Acetyl-CoA. Acetyl-CoA + Butanoyl-CoA <=> CoA + 3-Oxohexanoyl-CoA (R01177, EC 2.3.1.9). Catalysed by acetyl-CoA C-acetyltransferase: AXG94_01755, AXG94_06915, AXG94_18490, AXG94_25560.
25. Butanoyl-CoA => Crotonoyl-CoA. Butanoyl-CoA + FAD <=> FADH2 + Crotonoyl-CoA (R01175, EC 1.3.8.1, 1.3.99.-). Catalysed by butyryl-CoA dehydrogenase: AXG94_01760; acyl-CoA dehydrogenase: fadE.
26. Crotonoyl-CoA <=> (S)-3-Hydroxybutanoyl-CoA. (S)-3-Hydroxybutanoyl-CoA <=> Crotonoyl-CoA + H2O (R03026, EC 4.2.1.17). Catalysed by enoyl-CoA hydratase: AXG94_01765; 3-hydroxyacyl-CoA dehydrogenase / enoyl-CoA hydratase / 3-hydroxybutyryl-CoA epimerase: AXG94_06910; 3-hydroxyacyl-CoA dehydrogenase / enoyl-CoA hydratase / 3-hydroxybutyryl-CoA epimerase / enoyl-CoA isomerase: fadB.
27. (S)-3-Hydroxybutanoyl-CoA <=> Acetoacetyl-CoA. (S)-3-Hydroxybutanoyl-CoA + NAD+ <=> Acetoacetyl-CoA + NADH + H+ (R01975, EC 1.1.1.35). Catalysed by 3-hydroxyacyl-CoA dehydrogenase / enoyl-CoA hydratase / 3-hydroxybutyryl-CoA epimerase: AXG94_06910; 3-hydroxyacyl-CoA dehydrogenase / enoyl-CoA hydratase / 3-hydroxybutyryl-CoA epimerase / enoyl-CoA isomerase: fadB.
28. Acetoacetyl-CoA <=> Acetyl-CoA. 2 Acetyl-CoA <=> CoA + Acetoacetyl-CoA (R00238, EC 2.3.1.9). Catalysed by acetyl-CoA C-acetyltransferase: AXG94_01755, AXG94_06915, AXG94_18490, AXG94_25560.

[Further reactions]
* Hexadecanoic acid <=> Palmitoyl-CoA. ATP + Hexadecanoic acid + CoA <=> AMP + Palmitoyl-CoA + Diphosphate (R01280, EC 6.2.1.3). Catalysed by long-chain-fatty-acid---CoA ligase: AXG94_11865, AXG94_22105, AXG94_22110.
* (S)-3-Hydroxybutanoyl-CoA <=> (R)-3-Hydroxybutanoyl-CoA (R03276, EC 5.1.2.3). Catalysed by 3-hydroxyacyl-CoA dehydrogenase / enoyl-CoA hydratase / 3-hydroxybutyryl-CoA epimerase: AXG94_06910; 3-hydroxyacyl-CoA dehydrogenase / enoyl-CoA hydratase / 3-hydroxybutyryl-CoA epimerase / enoyl-CoA isomerase: fadB.
* cis,cis-3,6-Dodecadienoyl-CoA <=> trans,cis-Lauro-2,6-dienoyl-CoA (R04756, EC 5.3.3.8). Catalysed by 3-hydroxyacyl-CoA dehydrogenase / enoyl-CoA hydratase / 3-hydroxybutyryl-CoA epimerase / enoyl-CoA isomerase: fadB.
* Primary alcohol <=> Aldehyde. Primary alcohol + NAD+ <=> Aldehyde + NADH + H+ (R00623, EC 1.1.1.1). Catalysed by S-(hydroxymethyl)glutathione dehydrogenase / alcohol dehydrogenase: AXG94_21300, AXG94_26105; alcohol dehydrogenase, propanol-preferring: AXG94_26260; alcohol dehydrogenase: AXG94_22440.
* Aldehyde <=> Fatty acid. Aldehyde + NAD+ + H2O <=> Fatty acid + NADH + H+ (R00631, EC 1.2.1.3). Catalysed by aldehyde dehydrogenase (NAD+): AXG94_01985, AXG94_05130.

[Modules complete in this genome]
* beta-Oxidation, acyl-CoA synthesis (M00086)
* beta-Oxidation (M00087)
